Glutamate metabolism in Staphylococcus epidermidis NIHLM039
Subsystem of AGORA2 Staphylococcus epidermidis NIHLM039, a genome-scale metabolic model of Staphylococcus epidermidis NIHLM039, version 2.01. It holds 12 reactions and 15 genes.

- 1-Pyrroline-5-carboxylate + 2 H2O + NAD+ => L-glutamate + H+ + NADH in the cytosol. 1-pyrroline-5-carboxylate dehydrogenase (EC 1.5.1.12), encoded by HMPREF9985_RS02390.
- ATP + L-glutamate + H+ <=> ADP + L-Glutamyl 1-phosphate in the cytosol. ATP:L-glutamate 1-phosphotransferase, encoded by WP_001829665.1 or HMPREF9985_RS05385.
- ATP + L-glutamate + Ammonium => ADP + L-glutamine + H+ + phosphate in the cytosol. Glutamine Synthetase (EC 6.3.1.2), encoded by 979209.3.856_18.peg.
- 2 L-glutamate + NADP+ <=> 2-Oxoglutarate + L-glutamine + H+ + NADPH in the cytosol. L-Glutamate:NADP+ oxidoreductase (transaminating) (EC 1.4.1.13), encoded by HMPREF9985_RS00280 and HMPREF9985_RS00285.
- 2-Oxoglutarate + D-alanine <=> D-Glutamate + Pyruvate in the cytosol. D-alanine transaminase (EC 2.6.1.21), encoded by HMPREF9985_RS09450 or dat.
- D-Glutamate <=> 5-Oxo-D-proline + H2O in the cytosol. D-Glutamate hydro-lyase (cyclizing), encoded by HMPREF9985_RS10870.
- D-Glutamate <=> L-glutamate in the cytosol. glutamate racemase (EC 5.1.1.3), encoded by 979209.3.998.peg.
- L-glutamate + H+ => 4-Aminobutanoate + CO2 in the cytosol. Glutamate Decarboxylase (EC 4.1.1.15), encoded by HMPREF9985_RS11190.
- L-glutamate + H2O + NAD+ => 2-Oxoglutarate + H+ + NADH + Ammonium in the cytosol. glutamate dehydrogenase (NAD) (EC 1.4.1.4), encoded by 979209.3.1182_6.peg.
- L-glutamate + H2O + NADP+ <=> 2-Oxoglutarate + H+ + NADPH + Ammonium in the cytosol. glutamate dehydrogenase (NADP) (EC 1.4.1.4), encoded by 979209.3.1182_2.peg.
- 2-Oxoglutarate + L-glutamine + H+ + NADH => 2 L-glutamate + NAD+ in the cytosol. glutamate synthase (NADH2) (EC 1.4.1.13), encoded by 979209.3.2342_1.peg or 979209.3.2343_2.peg.
- L-Glutamate 5-semialdehyde + H2O + NAD+ => L-glutamate + 2 H+ + NADH in the cytosol. 1-pyrroline-5-carboxylate dehydrogenase (EC 1.5.1.12), encoded by HMPREF9985_RS02390.

Genes: HMPREF9985_RS09450, dat, WP_001829665.1, HMPREF9985_RS05385, 979209.3.856_18.peg, HMPREF9985_RS11190, 979209.3.1182_6.peg, 979209.3.1182_2.peg, HMPREF9985_RS10870, HMPREF9985_RS00280, HMPREF9985_RS00285, 979209.3.998.peg, 979209.3.2342_1.peg, 979209.3.2343_2.peg, HMPREF9985_RS02390